One subsystem of Gut microbiome atlas model msp_1472c, a genome-scale metabolic model of unclassified Paraeggerthella (metagenomic species pangenome msp_1472c): 8 reactions.
The model file names no subsystems; reactions are grouped by the subsystem or pathway that their identifiers have in BiGG, VMH, KEGG or MetaCyc, so a group may be only a fragment of its pathway.

1. Nicotinamide amidohydrolase, EC 3.5.1.19
   H2O + Nicotinamide => NH3 + Niacin  (cytosol)

2. nicotinic acid mononucleotide pyrophosphorylase, EC 2.4.2.11
   H2O + ATP + PRPP + Niacin => ADP + Phosphate + PPi + Nicotinate ribonucleotide  (cytosol)

3. ATP:nicotinamide-nucleotide adenylyltransferase, EC 2.7.7.1, 2.7.7.18
   ATP + Nicotinate ribonucleotide <=> PPi + Deamido-NAD  (cytosol)

4. Deamino-NAD+:ammonia ligase (AMP-forming), EC 6.3.1.5
   ATP + NH3 + Deamido-NAD => NAD + PPi + AMP  (cytosol)

5. Deamido-NAD+:L-glutamine amido-ligase (AMP-forming), EC 6.3.5.1
   H2O + ATP + L-Glutamine + Deamido-NAD => NAD + PPi + AMP + L-Glutamate  (cytosol)

6. Nicotinate D-ribonucleotide phosphohydrolase, EC 3.1.3.5
   H2O + Nicotinate ribonucleotide => Phosphate + H+ + Nicotinate D-ribonucleoside  (cytosol)

7. nicotinate:NADP+ 6-oxidoreductase (hydroxylating), EC 1.17.1.5
   NADPH + H+ + 6-Hydroxynicotinate => H2O + NADP + Niacin  (cytosol)

8. Nicotinamide ribonucleotide phosphohydrolase, EC 3.1.3.5
   H2O + Nicotinamide ribonucleotide => Phosphate + H+ + N-Ribosylnicotinamide  (cytosol)

Subsystem: Nicotinate and nicotinamide metabolism